Organism: Pisum sativum
Source: MapMan bin assignment (PLAZA 5.0)

Genes assigned to this bin (4):
Psat0s2314g0080, Psat1g205480, Psat5g096240, Psat7g112520

MapMan bin: Lipid metabolism > lipid droplet-associated activities > associated factor (LDAP)
Identifier: 5.9.5
Parent bin: Lipid metabolism > lipid droplet-associated activities
